Organism: Arabidopsis thaliana
Source: MapMan bin assignment (PLAZA 5.0)

Genes assigned to this bin (4):
MAPR2, MAPR4, MSBP1, MAPR3

MapMan bin: Cell wall organisation > lignin > monolignol biosynthesis > Cyt-P450 hydroxylase scaffold protein (MSBP)
Identifier: 21.6.1.9
Parent bin: Cell wall organisation > lignin > monolignol biosynthesis
